L-serine biosynthesis in Prunus yedoensis var. nudiflora

Class: Amino-acid biosynthesis. Proteins placed by automatic annotation (unreviewed entries).

Sub-pathway: L-serine from 3-phospho-D-glycerate
Step 1 of 3: phosphoglycerate dehydrogenase (EC 1.1.1.95). Genes: Pyn_06154 (A0A314UND3)
  (2R)-3-phosphoglycerate + NAD(+) = 3-phosphooxypyruvate + NADH + H(+) [RHEA:12641]
Step 3 of 3: phosphoserine phosphatase (EC 3.1.3.3). Genes: Pyn_18846 (A0A314V007)
  O-phospho-L-serine + H2O = L-serine + phosphate [RHEA:21208]
